Organism: Boechera stricta
Source: PlantRegMap
Method: promoter scan with the factor's binding motif, no further support

Genes with the motif in their promoter (346):
Bostr.0124s0053, Bostr.0556s0057, Bostr.0556s0081, Bostr.0556s0141, Bostr.0556s0158, Bostr.0556s0199, Bostr.0556s0225, Bostr.0556s0341, Bostr.0556s0483, Bostr.0556s0511, Bostr.0556s0529, Bostr.0556s0595, Bostr.0556s0693, Bostr.0568s0102, Bostr.0568s0113, Bostr.0568s0333, Bostr.0568s0435, Bostr.0568s0557, Bostr.0597s0022, Bostr.0597s0135, Bostr.0597s0167, Bostr.0697s0008, Bostr.0697s0019, Bostr.0697s0136, Bostr.10040s0056,
Bostr.10040s0174, Bostr.10040s0215, Bostr.10040s0232, Bostr.10064s0052, Bostr.10089s0029, Bostr.10199s0118, Bostr.10199s0126, Bostr.10199s0161, Bostr.10273s0089, Bostr.10273s0116, Bostr.10273s0124, Bostr.10273s0125, Bostr.10273s0130, Bostr.10273s0331, Bostr.10273s0333, Bostr.10273s0366, Bostr.10273s0372, Bostr.10273s0421, Bostr.10273s0422, Bostr.10273s0448, Bostr.10689s0083, Bostr.10689s0093, Bostr.11568s0052, Bostr.11774s0001, Bostr.11928s0001,
Bostr.12302s0048, Bostr.12302s0060, Bostr.12659s0329, Bostr.12659s0360, Bostr.13083s0014, Bostr.13083s0015, Bostr.13083s0042, Bostr.13083s0058, Bostr.13129s0016, Bostr.13129s0079, Bostr.13129s0122, Bostr.13129s0150, Bostr.13129s0320, Bostr.13129s0356, Bostr.13129s0489, Bostr.13158s0033, Bostr.13158s0036, Bostr.13158s0333, Bostr.13158s0339, Bostr.13208s0003, Bostr.13404s0064, Bostr.13671s0136, Bostr.13671s0393, Bostr.13671s0429, Bostr.1460s0124,
Bostr.1460s0177, Bostr.15654s0080, Bostr.15697s0182, Bostr.15697s0186, Bostr.15697s0187, Bostr.15697s0222, Bostr.15697s0390, Bostr.15774s0166, Bostr.15774s0177, Bostr.15774s0236, Bostr.15774s0267, Bostr.15774s0282, Bostr.16335s0033, Bostr.17402s0001, Bostr.17584s0008, Bostr.17584s0014, Bostr.17584s0025, Bostr.1774s0005, Bostr.18351s0013, Bostr.18351s0015, Bostr.18351s0023, Bostr.18351s0135, Bostr.18351s0272, Bostr.18473s0051, Bostr.18473s0271,
Bostr.18473s0329, Bostr.18473s0333, Bostr.18473s0387, Bostr.18606s0001, Bostr.19046s0067, Bostr.19046s0084, Bostr.19424s0113, Bostr.19424s0163, Bostr.19424s0167, Bostr.19424s0191, Bostr.19424s0201, Bostr.19424s0240, Bostr.19424s0548, Bostr.19424s0635, Bostr.19424s0850, Bostr.19424s0990, Bostr.19424s0991, Bostr.19424s1017, Bostr.19424s1030, Bostr.19424s1062, Bostr.20129s0007, Bostr.20129s0031, Bostr.20129s0193, Bostr.20129s0397, Bostr.20129s0427,
Bostr.20129s0483, Bostr.2021s0044, Bostr.20821s0001, Bostr.20903s0048, Bostr.20903s0065, Bostr.20903s0089, Bostr.21132s0007, Bostr.2128s0066, Bostr.2199s0016, Bostr.22252s0059, Bostr.22252s0115, Bostr.22252s0133, Bostr.22252s0183, Bostr.22252s0308, Bostr.22929s0001, Bostr.23794s0040, Bostr.23794s0047, Bostr.23794s0048, Bostr.23794s0178, Bostr.23794s0238, Bostr.23794s0277, Bostr.23794s0343, Bostr.23794s0671, Bostr.23794s0732, Bostr.2385s0002,
Bostr.24513s0020, Bostr.24513s0166, Bostr.24513s0182, Bostr.24513s0217, Bostr.25219s0284, Bostr.25219s0346, Bostr.25219s0370, Bostr.25219s0376, Bostr.25219s0402, Bostr.25219s0407, Bostr.25219s0408, Bostr.25219s0486, Bostr.25219s0531, Bostr.25375s0023, Bostr.25375s0029, Bostr.25375s0041, Bostr.25463s0127, Bostr.25463s0170, Bostr.25463s0234, Bostr.25463s0237, Bostr.25463s0305, Bostr.25463s0360, Bostr.25463s0398, Bostr.25463s0399, Bostr.25463s0404,
Bostr.25494s0019, Bostr.25542s0136, Bostr.25542s0172, Bostr.25570s0020, Bostr.2570s0089, Bostr.25993s0121, Bostr.25993s0273, Bostr.25993s0278, Bostr.25993s0409, Bostr.25993s0410, Bostr.25993s0465, Bostr.2618s0049, Bostr.26527s0059, Bostr.26527s0060, Bostr.26527s0127, Bostr.26527s0134, Bostr.26527s0348, Bostr.26527s0401, Bostr.26527s0410, Bostr.26675s0013, Bostr.26675s0076, Bostr.26675s0083, Bostr.26675s0109, Bostr.26675s0176, Bostr.26675s0428,
Bostr.26833s0033, Bostr.26833s0139, Bostr.26833s0164, Bostr.26833s0441, Bostr.26833s0548, Bostr.26833s0663, Bostr.26833s0725, Bostr.26833s0727, Bostr.26833s0744, Bostr.26833s0782, Bostr.26833s0818, Bostr.26833s0916, Bostr.26833s0936, Bostr.26833s0975, Bostr.26925s0001, Bostr.26959s0119, Bostr.26959s0210, Bostr.26959s0221, Bostr.26959s0222, Bostr.26959s0229, Bostr.26959s0399, Bostr.26959s0429, Bostr.27895s0014, Bostr.27895s0131, Bostr.27895s0146,
Bostr.27991s0036, Bostr.27991s0065, Bostr.27991s0129, Bostr.27991s0145, Bostr.27991s0153, Bostr.27991s0185, Bostr.27991s0201, Bostr.28243s0019, Bostr.28243s0055, Bostr.28243s0063, Bostr.28625s0189, Bostr.28830s0002, Bostr.2902s0034, Bostr.2902s0046, Bostr.2902s0148, Bostr.2902s0165, Bostr.2902s0345, Bostr.29044s0007, Bostr.29246s0046, Bostr.29505s0016, Bostr.29514s0005, Bostr.29514s0011, Bostr.29514s0012, Bostr.29514s0013, Bostr.29514s0066,
Bostr.29827s0025, Bostr.29827s0206, Bostr.29827s0209, Bostr.2983s0005, Bostr.2983s0066, Bostr.2983s0068, Bostr.2983s0099, Bostr.2983s0121, Bostr.2983s0175, Bostr.30057s0021, Bostr.30057s0031, Bostr.30275s0028, Bostr.30275s0059, Bostr.30275s0104, Bostr.30275s0178, Bostr.30275s0217, Bostr.30275s0233, Bostr.30275s0285, Bostr.30275s0329, Bostr.30275s0364, Bostr.3148s0020, Bostr.3148s0027, Bostr.3148s0065, Bostr.3148s0121, Bostr.3148s0208,
Bostr.3148s0272, Bostr.3288s0105, Bostr.3288s0114, Bostr.3288s0135, Bostr.3288s0150, Bostr.3288s0157, Bostr.3359s0012, Bostr.3359s0016, Bostr.3359s0112, Bostr.3751s0044, Bostr.3877s0038, Bostr.4283s0001, Bostr.4485s0014, Bostr.4824s0012, Bostr.4825s0013, Bostr.5022s0050, Bostr.5022s0054, Bostr.5022s0106, Bostr.5224s0009, Bostr.5342s0022, Bostr.6192s0003, Bostr.6251s0068, Bostr.6251s0144, Bostr.6758s0045, Bostr.6758s0047,
Bostr.6758s0053, Bostr.6864s0010, Bostr.6864s0018, Bostr.6864s0219, Bostr.6864s0283, Bostr.7128s0012, Bostr.7128s0050, Bostr.7128s0087, Bostr.7128s0250, Bostr.7128s0353, Bostr.7128s0397, Bostr.7128s0453, Bostr.7128s0551, Bostr.7200s0012, Bostr.7200s0074, Bostr.7200s0181, Bostr.7305s0050, Bostr.7305s0065, Bostr.7365s0018, Bostr.7867s0232, Bostr.7867s0315, Bostr.7867s0322, Bostr.7867s0397, Bostr.7867s0406, Bostr.7867s0447,
Bostr.7867s0481, Bostr.7867s0493, Bostr.7867s0549, Bostr.7867s0629, Bostr.7867s0677, Bostr.7867s0764, Bostr.7867s0806, Bostr.7867s0880, Bostr.7867s1010, Bostr.7867s1104, Bostr.7867s1264, Bostr.7867s1442, Bostr.7867s1505, Bostr.7867s1546, Bostr.7867s1615, Bostr.7867s1632, Bostr.7903s0043, Bostr.8169s0014, Bostr.9017s0017, Bostr.9638s0019, Bostr.9638s0123

Regulon: Bostr.2570s0302 targets
